# Protein biosynthesis > translation initiation > Pre-Initiation Complex (PIC) module > eIF2 Met-tRNA binding factor activity > eIF2-regulatory factor (eIF5C)

Organism: Spirodela polyrhiza
Source: MapMan bin assignment (PLAZA 5.0)

Genes assigned to this bin (2):
- Spipo13G0032500
- Spipo4G0042500

Identifier: 17.4.1.2.4
Parent bin: Protein biosynthesis > translation initiation > Pre-Initiation Complex (PIC) module > eIF2 Met-tRNA binding factor activity
